Organism: Hordeum vulgare
Source: PlantRegMap
Method: promoter scan with the factor's binding motif, no further support

Genes with the motif in their promoter (134):
MLOC_10169, MLOC_50697, MLOC_73851, MLOC_11348, MLOC_34411, MLOC_36834, MLOC_59994, MLOC_66502, MLOC_10346, MLOC_54031, MLOC_4572, MLOC_79952, MLOC_79489, MLOC_48592, MLOC_70549, MLOC_14903, MLOC_40586, MLOC_6925, MLOC_57659, MLOC_52267, MLOC_52820, MLOC_66946, MLOC_17202, MLOC_26940, MLOC_6269,
MLOC_81350, MLOC_54177, MLOC_75844, MLOC_12033, MLOC_3834, MLOC_38629, MLOC_38704, MLOC_64168, MLOC_79981, MLOC_69714, MLOC_12664, MLOC_53537, MLOC_78920, MLOC_59794, MLOC_16059, MLOC_38535, MLOC_22204, MLOC_43005, MLOC_11059, MLOC_21177, MLOC_5428, MLOC_46711, MLOC_19772, MLOC_6156, MLOC_72681,
MLOC_62341, MLOC_24024, MLOC_44924, MLOC_16904, MLOC_69667, MLOC_76264, MLOC_71410, MLOC_55283, MLOC_56458, MLOC_10026, MLOC_18959, MLOC_59083, MLOC_55353, MLOC_41237, MLOC_60626, MLOC_64927, MLOC_45246, MLOC_16473, MLOC_38363, MLOC_45560, MLOC_21676, MLOC_27436, MLOC_14052, MLOC_11885, MLOC_58140,
MLOC_20184, MLOC_44726, MLOC_78461, MLOC_56742, MLOC_70693, MLOC_6256, MLOC_33746, MLOC_63227, MLOC_74570, MLOC_14397, MLOC_24270, MLOC_45878, MLOC_56562, MLOC_66474, MLOC_66751, MLOC_59657, MLOC_64538, MLOC_17939, MLOC_59534, MLOC_4355, MLOC_14956, MLOC_79988, MLOC_47503, MLOC_31204, MLOC_15776,
MLOC_33375, MLOC_10584, MLOC_32956, MLOC_73506, MLOC_78993, MLOC_31683, MLOC_44739, MLOC_28171, MLOC_19049, MLOC_13375, MLOC_62374, MLOC_19210, MLOC_26264, MLOC_16950, MLOC_52429, MLOC_26653, MLOC_45851, MLOC_19093, MLOC_48193, MLOC_66148, MLOC_19397, MLOC_32003, MLOC_54120, MLOC_70583, MLOC_6525,
MLOC_81870, MLOC_4435, MLOC_10727, MLOC_53950, MLOC_52894, MLOC_50821, MLOC_55551, MLOC_52707, MLOC_31507

Regulon: MLOC_76196 targets
